Organism: Chenopodium quinoa
Source: MapMan bin assignment (MapMan store resource 546)

Genes assigned to this bin (3):
- aur62016232-ra
- aur62024617-ra
- aur62039258-ra

MapMan bin: Plant reproduction > flowering > autonomous floral-promotion pathway > flowering time factor (FCA/SSF)
Identifier: 28.1.2.1
Parent bin: Plant reproduction > flowering > autonomous floral-promotion pathway
